# Penicillin and cephalosporin biosynthesis - Bradyrhizobium dasycarpae
KEGG pathway bdy00311
Organism: Bradyrhizobium dasycarpae (Prokaryotes > Bacteria > Alphaproteobacteria > Bradyrhizobium)
Genes are placed on KEGG's reference pathway by orthology. The organism may not use every step.
Only part of this genome's gene assignments is listed here.
Class: Metabolism > Biosynthesis of other secondary metabolites

[Reactions]
  Penicillin => Penicilloic acid. Penicillin + H2O <=> Penicilloic acid (R06363, EC 3.5.2.6). Catalysed by beta-lactamase class A: bla (ACETMP_25105).
